One subsystem of EMBL GEMs Magnetospirillum magneticum AMB 1, a genome-scale metabolic model of Magnetospirillum magneticum AMB 1: 51 reactions and 28 genes.
The model file names no subsystems; reactions are grouped by the subsystem or pathway that their identifiers have in BiGG, VMH, KEGG or MetaCyc, so a group may be only a fragment of its pathway.

1. Acyl-CoA dehydrogenase (butanoyl-CoA), EC 1.3.99.3
   Butanoyl-CoA + FAD <=> Crotonoyl-CoA + FADH2  (cytosol)
   Genes: WP_011384969.1 or WP_011385014.1 or WP_011385957.1 or WP_043745120.1

2. 3-hydroxyacyl-CoA dehydratase (3-hydroxybutanoyl-CoA), EC 4.2.1.55
   (S)-3-Hydroxybutanoyl-CoA <=> Crotonoyl-CoA + H2O  (cytosol)
   Genes: WP_011382621.1 or WP_011383077.1 or WP_011383294.1 or WP_011383725.1 or WP_011384542.1 or WP_011384970.1 or WP_011384972.1 or WP_011385366.1

3. Acyl-CoA dehydrogenase (hexanoyl-CoA), EC 1.3.99.3
   FAD + Hexanoyl-CoA (n-C6:0CoA) <=> FADH2 + Trans-Hex-2-enoyl-CoA  (cytosol)
   Genes: WP_011384969.1 or WP_011385014.1 or WP_011385957.1 or WP_043745120.1

4. 3-hydroxyacyl-CoA dehydratase (3-hydroxyhexanoyl-CoA), EC 4.2.1.74
   (S)-3-Hydroxyhexanoyl-CoA <=> H2O + Trans-Hex-2-enoyl-CoA  (cytosol)
   Genes: WP_011382621.1 or WP_011383077.1 or WP_011383294.1 or WP_011383725.1 or WP_011384542.1 or WP_011384970.1 or WP_011384972.1

5. Acyl-CoA dehydrogenase (octanoyl-CoA), EC 1.3.99.3
   FAD + Octanoyl-CoA (n-C8:0CoA) <=> FADH2 + Trans-Oct-2-enoyl-CoA  (cytosol)
   Genes: WP_011384969.1 or WP_011385014.1 or WP_043745120.1

6. 3-hydroxyacyl-CoA dehydratase (3-hydroxyoctanoyl-CoA), EC 4.2.1.74
   (S)-3-Hydroxyoctanoyl-CoA <=> H2O + Trans-Oct-2-enoyl-CoA  (cytosol)
   Genes: WP_011382621.1 or WP_011383077.1 or WP_011383294.1 or WP_011383725.1 or WP_011384542.1 or WP_011384970.1 or WP_011384972.1

7. Acyl-CoA dehydrogenase (dodecanoyl-CoA), EC 1.3.99.3
   Dodecanoyl-CoA (n-C12:0CoA) + FAD => Trans-Dodec-2-enoyl-CoA + FADH2  (cytosol)
   Genes: WP_011384969.1 or WP_011385014.1 or WP_043745120.1

8. 3-hydroxyacyl-CoA dehydratase (3-hydroxydodecanoyl-CoA), EC 4.2.1.74
   (S)-3-Hydroxydodecanoyl-CoA <=> Trans-Dodec-2-enoyl-CoA + H2O  (cytosol)
   Genes: WP_011382621.1 or WP_011383077.1 or WP_011383294.1 or WP_011383725.1 or WP_011384542.1 or WP_011384970.1

9. Acyl-CoA dehydrogenase (tetradecanoyl-CoA), EC 1.3.99.3
   FAD + Tetradecanoyl-CoA (n-C14:0CoA) <=> FADH2 + Trans-Tetradec-2-enoyl-CoA  (cytosol)
   Genes: WP_011384969.1 or WP_011385014.1 or WP_043745120.1

10. 3-cis-2-trans-enoyl-CoA isomerase, EC 5.3.3.8
   Tetradecenoyl-CoA (n-C14:1CoA) <=> Trans-Tetradec-2-enoyl-CoA  (cytosol)
   Genes: WP_011383294.1 or WP_011383725.1 or WP_011384368.1 or WP_011384542.1 or WP_011384970.1

11. 3-hydroxyacyl-CoA dehydratase (3-hydroxytetradecanoyl-CoA), EC 4.2.1.74
   (S)-3-Hydroxytetradecanoyl-CoA <=> H2O + Trans-Tetradec-2-enoyl-CoA  (cytosol)
   Genes: WP_011382621.1 or WP_011383077.1 or WP_011383294.1 or WP_011383725.1 or WP_011384542.1 or WP_011384970.1 or WP_011384972.1

12. Acyl-CoA dehydrogenase (octadecanoyl-CoA)
   FAD + Stearoyl-CoA (n-C18:0CoA) <=> FADH2 + Trans-Octadec-2-enoyl-CoA  (cytosol)
   Genes: WP_011384969.1 or WP_011385014.1 or WP_043745120.1

13. 3-cis-2-trans-enoyl-CoA isomerase, EC 5.3.3.8
   Octadecenoyl-CoA (n-C18:1CoA) <=> Trans-Octadec-2-enoyl-CoA  (cytosol)
   Genes: WP_011383294.1 or WP_011383725.1 or WP_011384368.1 or WP_011384542.1 or WP_011384970.1

14. 3-hydroxyacyl-CoA dehydratase (3-hydroxyoctadecanoyl-CoA), EC 4.2.1.134
   (S)-3-Hydroxyoctadecanoyl-CoA <=> H2O + Trans-Octadec-2-enoyl-CoA  (cytosol)
   Genes: WP_011382621.1 or WP_011383294.1 or WP_011383725.1 or WP_011384542.1 or WP_011384970.1

15. 3-cis-2-trans-enoyl-CoA isomerase, EC 5.3.3.8
   Hexadecenoyl-CoA (n-C16:1CoA) <=> Trans-Hexadec-2-enoyl-CoA  (cytosol)
   Genes: WP_011383294.1 or WP_011383725.1 or WP_011384368.1 or WP_011384542.1 or WP_011384970.1

16. Acyl-CoA dehydrogenase (hexadecanoyl-CoA), EC 1.3.99.3
   FAD + Palmitoyl-CoA (n-C16:0CoA) <=> FADH2 + Trans-Hexadec-2-enoyl-CoA  (cytosol)
   Genes: WP_011384969.1 or WP_011385014.1 or WP_043745120.1

17. 3-hydroxyacyl-CoA dehydratase (3-hydroxyhexadecanoyl-CoA), EC 4.2.1.74
   (S)-3-Hydroxyhexadecanoyl-CoA <=> H2O + Trans-Hexadec-2-enoyl-CoA  (cytosol)
   Genes: WP_011382621.1 or WP_011383077.1 or WP_011383294.1 or WP_011383725.1 or WP_011384542.1 or WP_011384970.1 or WP_011384972.1

18. Acetyl-CoA C-acetyltransferase, EC 2.3.1.9
   2 Acetyl-CoA <=> Acetoacetyl-CoA + CoA  (cytosol)
   Genes: WP_011383284.1 or WP_011385133.1 or WP_011385365.1

19. 3-hydroxyacyl-CoA dehydrogenase (acetoacetyl-CoA), EC 1.1.1.35
   Acetoacetyl-CoA + H+ + NADH <=> (S)-3-Hydroxybutanoyl-CoA + NAD+  (cytosol)
   Genes: WP_011382621.1 or WP_011386256.1

20. 3-hydroxyacyl-CoA dehydrogenase (acetoacetyl-CoA), EC 1.1.1.35
   (S)-3-Hydroxybutanoyl-CoA + NAD+ => Acetoacetyl-CoA + H+ + NADH  (cytosol)
   Genes: WP_011382621.1 or WP_011384368.1 or WP_011385366.1 or WP_011385940.1

21. 3-ketoacyl-CoA thiolase, EC 2.3.1.9
   Acetoacetyl-CoA + CoA => 2 Acetyl-CoA  (cytosol)
   Genes: WP_043745132.1

22. Acetyl-CoA C-acyltransferase (butanoyl-CoA) (r), EC 2.3.1.9
   Acetyl-CoA + Butanoyl-CoA <=> 3-Oxohexanoyl-CoA + CoA  (cytosol)
   Genes: WP_011385365.1

23. 3-hydroxyacyl-CoA dehydrogenase (3-oxohexanoyl-CoA), EC 1.1.1.35
   3-Oxohexanoyl-CoA + H+ + NADH <=> (S)-3-Hydroxyhexanoyl-CoA + NAD+  (cytosol)
   Genes: WP_011382621.1 or WP_011386256.1

24. 3-hydroxyacyl-CoA dehydrogenase (3-oxohexanoyl-CoA), EC 1.1.1.35
   (S)-3-Hydroxyhexanoyl-CoA + NAD+ => 3-Oxohexanoyl-CoA + H+ + NADH  (cytosol)
   Genes: WP_011382621.1 or WP_011384368.1 or WP_011385940.1

25. Acetyl-CoA C-acyltransferase (hexanoyl-CoA) (r), EC 2.3.1.9
   Acetyl-CoA + Hexanoyl-CoA (n-C6:0CoA) <=> 3-Oxooctanoyl-CoA + CoA  (cytosol)
   Genes: WP_011385365.1

26. 3-hydroxyacyl-CoA dehydrogenase (3-oxooctanoyl-CoA), EC 1.1.1.35
   3-Oxooctanoyl-CoA + H+ + NADH <=> (S)-3-Hydroxyoctanoyl-CoA + NAD+  (cytosol)
   Genes: WP_011382621.1 or WP_011386256.1

27. 3-hydroxyacyl-CoA dehydrogenase (3-oxooctanoyl-CoA), EC 1.1.1.35
   (S)-3-Hydroxyoctanoyl-CoA + NAD+ => 3-Oxooctanoyl-CoA + H+ + NADH  (cytosol)
   Genes: WP_011382621.1 or WP_011384368.1 or WP_011385940.1

28. Acetyl-CoA C-acyltransferase (octanoyl-CoA) (r), EC 2.3.1.9
   Acetyl-CoA + Octanoyl-CoA (n-C8:0CoA) <=> 3-Oxodecanoyl-CoA + CoA  (cytosol)
   Genes: WP_011385365.1

29. 3-hydroxyacyl-CoA dehydrogenase (3-oxodecanoyl-CoA), EC 1.1.1.35
   3-Oxodecanoyl-CoA + H+ + NADH <=> (S)-3-Hydroxydecanoyl-CoA + NAD+  (cytosol)
   Genes: WP_011382621.1 or WP_011386256.1

30. 3-hydroxyacyl-CoA dehydratase (3-hydroxydecanoyl-CoA), EC 4.2.1.74
   (S)-3-Hydroxydecanoyl-CoA <=> Trans-Dec-2-enoyl-CoA + H2O  (cytosol)
   Genes: WP_011382621.1 or WP_011383077.1 or WP_011383294.1 or WP_011383725.1 or WP_011384542.1 or WP_011384970.1 or WP_011384972.1

31. Acyl-CoA dehydrogenase (decanoyl-CoA), EC 1.3.99.3
   Decanoyl-CoA (n-C10:0CoA) + FAD <=> Trans-Dec-2-enoyl-CoA + FADH2  (cytosol)
   Genes: WP_011384969.1 or WP_011385014.1 or WP_043745120.1

32. 3-hydroxyacyl-CoA dehydrogenase (3-oxodecanoyl-CoA), EC 1.1.1.35
   (S)-3-Hydroxydecanoyl-CoA + NAD+ => 3-Oxodecanoyl-CoA + H+ + NADH  (cytosol)
   Genes: WP_011382621.1 or WP_011384368.1 or WP_011385940.1

33. Acetyl-CoA C-acyltransferase (dodecanoyl-CoA) (r), EC 2.3.1.9
   Acetyl-CoA + Dodecanoyl-CoA (n-C12:0CoA) <=> 3-Oxotetradecanoyl-CoA + CoA  (cytosol)
   Genes: WP_011385365.1

34. 3-hydroxyacyl-CoA dehydrogenase (3-oxotetradecanoyl-CoA), EC 1.1.1.35
   3-Oxotetradecanoyl-CoA + H+ + NADH <=> (S)-3-Hydroxytetradecanoyl-CoA + NAD+  (cytosol)
   Genes: WP_011382621.1 or WP_011386256.1

35. 3-hydroxyacyl-CoA dehydrogenase (3-oxotetradecanoyl-CoA), EC 1.1.1.35
   (S)-3-Hydroxytetradecanoyl-CoA + NAD+ => 3-Oxotetradecanoyl-CoA + H+ + NADH  (cytosol)
   Genes: WP_011382621.1 or WP_011384368.1 or WP_011385940.1

36. Acetyl-CoA C-acyltransferase (tetradecanoyl-CoA) (r), EC 2.3.1.9
   Acetyl-CoA + Tetradecanoyl-CoA (n-C14:0CoA) <=> 3-Oxohexadecanoyl-CoA + CoA  (cytosol)
   Genes: WP_011385365.1

37. 3-hydroxyacyl-CoA dehydrogenase (3-oxohexadecanoyl-CoA), EC 1.1.1.35
   3-Oxohexadecanoyl-CoA + H+ + NADH <=> (S)-3-Hydroxyhexadecanoyl-CoA + NAD+  (cytosol)
   Genes: WP_011382621.1 or WP_011386256.1

38. 3-hydroxyacyl-CoA dehydrogenase (3-oxohexadecanoyl-CoA), EC 1.1.1.35
   (S)-3-Hydroxyhexadecanoyl-CoA + NAD+ => 3-Oxohexadecanoyl-CoA + H+ + NADH  (cytosol)
   Genes: WP_011382621.1 or WP_011384368.1 or WP_011385940.1

39. Acetyl-CoA acyltransferase (hexadecanoyl-CoA), (r)
   3-Oxooctadecanoyl-CoA + CoA <=> Acetyl-CoA + Palmitoyl-CoA (n-C16:0CoA)  (cytosol)
   Genes: WP_011385365.1

40. Acetyl-CoA carboxylase, EC 6.4.1.2
   Acetyl-CoA + ATP + Bicarbonate => ADP + H+ + Malonyl-CoA + Phosphate  (cytosol)
   Genes: WP_011385087.1 and WP_011386365.1 and WP_011386553.1 and WP_043746657.1

41. Malonyl-CoA-ACP transacylase, EC 2.3.1.86
   Acyl carrier protein + Malonyl-CoA <=> CoA + Malonyl-[acyl-carrier protein]  (cytosol)
   Genes: WP_011384505.1 or (WP_008615764.1 and WP_011384505.1)

42. Beta-ketoacyl-ACP synthase, EC 2.3.1.86
   Acetyl-ACP + H+ + Malonyl-[acyl-carrier protein] => Acyl carrier protein + Acetoacetyl-ACP + CO2  (cytosol)
   Genes: WP_011384750.1 or WP_043744173.1

43. Acetyl-CoA ACP transacylase, EC 2.3.1.86
   Acyl carrier protein + Acetyl-CoA <=> Acetyl-ACP + CoA  (cytosol)
   Genes: WP_011384750.1 or WP_043744173.1 or (WP_008615764.1 and WP_011384750.1)

44. Beta-ketoacyl-ACP synthase (2), EC 2.3.1.180
   Acetyl-CoA + H+ + Malonyl-[acyl-carrier protein] => Acetoacetyl-ACP + CO2 + CoA  (cytosol)
   Genes: WP_011384750.1 or WP_043744173.1

45. 3-hydroxy-myristoyl-ACP synthesis
   Dodecanoyl-ACP (n-C12:0ACP) + 2 H+ + Malonyl-[acyl-carrier protein] + NADPH => (R)-3-Hydroxytetradecanoyl-[acyl-carrier protein] + Acyl carrier protein + CO2 + NADP+  (cytosol)
   Genes: WP_011384506.1 and WP_043744173.1

46. Malonyl-ACP decarboxylase, EC 4.1.1.87
   H+ + Malonyl-[acyl-carrier protein] => Acetyl-ACP + CO2  (cytosol)
   Genes: WP_011384750.1 or WP_043744173.1

47. Acetyl-CoA C-acyltransferase (decanoyl-CoA) (r), EC 2.3.1.9
   3-Oxododecanoyl-CoA + CoA => Acetyl-CoA + Decanoyl-CoA (n-C10:0CoA)  (cytosol)
   Genes: WP_011385365.1

48. 3-hydroxyacyl-CoA dehydrogenase (3-oxododecanoyl-CoA), EC 1.1.1.35
   3-Oxododecanoyl-CoA + H+ + NADH <=> (S)-3-Hydroxydodecanoyl-CoA + NAD+  (cytosol)
   Genes: WP_011382621.1 or WP_011386256.1

49. 3-hydroxyacyl-CoA dehydrogenase (3-oxododecanoyl-CoA), EC 1.1.1.35
   (S)-3-Hydroxydodecanoyl-CoA + NAD+ => 3-Oxododecanoyl-CoA + H+ + NADH  (cytosol)
   Genes: WP_011382621.1 or WP_011384368.1 or WP_011385940.1

50. 3-hydroxyacyl-CoA dehydrogenase (3-oxooctadecanoyl-CoA), peroxisomal, EC 1.1.1.35
   3-Oxooctadecanoyl-CoA + H+ + NADH <=> (S)-3-Hydroxyoctadecanoyl-CoA + NAD+  (cytosol)
   Genes: WP_011382621.1 or WP_011386256.1

51. 3-hydroxyacyl-CoA dehydrogenase (3-oxooctadecanoyl-CoA), EC 1.1.1.35
   (S)-3-Hydroxyoctadecanoyl-CoA + NAD+ => 3-Oxooctadecanoyl-CoA + H+ + NADH  (cytosol)
   Genes: WP_011382621.1 or WP_011384368.1

Genes: WP_011383284.1, WP_011385133.1, WP_011385365.1, WP_011385087.1, WP_011386365.1, WP_011386553.1, WP_043746657.1, WP_011384969.1, WP_011385014.1, WP_011385957.1, WP_043745120.1, WP_011384750.1, WP_043744173.1, WP_008615764.1, WP_011383294.1, WP_011383725.1, WP_011384368.1, WP_011384542.1, WP_011384970.1, WP_011382621.1, WP_011383077.1, WP_011384972.1, WP_011385366.1, WP_011386256.1, WP_011385940.1, WP_011384506.1, WP_043745132.1, WP_011384505.1

Subsystem: Membrane Lipid Metabolism